Organism: Mus musculus

Inferred computationally, by protein orthology, from the curated human pathway; names of forms and residue numbers follow that pathway's proteins.

Steps, following the curated links (steps without a link are placed after those that make their inputs), forming a cycle whose starting point here is arbitrary:

Reaction 1: TFRC dimer binds 2xholoTF
Equation: 2 holoTF [extracellular region] + TFRC dimer [plasma membrane] → holoTF:TFRC dimer [plasma membrane]
Where:
  holoTF = complex of apoTF (Trf), 2 Fe3+
  TFRC dimer = complex of 2 TFRC(1-760)
  holoTF:TFRC dimer = complex of 2 holoTF, TFRC dimer
PMID: 11800564
Follows, from another pathway: apoTF binds 2Fe3+ to form holoTF
Followed by: step 2

Reaction 2: Separation of endosome from the plasma membrane
Equation: holoTF:TFRC dimer [plasma membrane] → holoTF:TFRC dimer [endosome membrane]
PMID: 6309857, 6141558
Followed by: step 3

Reaction 3: Acidification of Tf:TfR1 containing endosome
Equation: 3 H+ [cytosol] + H2O [cytosol] + ATP [cytosol] → 3 H+ [endosome lumen] + ADP [cytosol] + Pi [cytosol]
Catalysed by: V-ATPase:ATP6AP1 [endosome membrane], proton transmembrane transporter activity
Where:
  V-ATPase:ATP6AP1 = complex of V-ATPase, Atp6ap1
  V-ATPase = complex of ATP6V1, ATP6V0
  ATP6V1 = complex of ATP6V1G dimer, ATP6V1E, Atp6v1h, ATP6V1A trimer, Atp6v1d, ATP6V1C, Atp6v1f, ATP6V1B trimer
  ATP6V1G dimer = complex of 2 ATP6V1G
  ATP6V1G = any of Atp6v1g1, Atp6v1g2, Atp6v1g3
  ATP6V1E = any of Atp6v1e1, Atp6v1e2
  ATP6V1A trimer = complex of 3 Atp6v1a
  ATP6V1C = any of Atp6v1c1, Atp6v1c2
  ATP6V1B trimer = complex of 3 ATP6V1B
  ATP6V1B = any of Atp6v1b1, Atp6v1b2
  ATP6V0 = complex of ATP6V0A, Atp6v0b, ATP6V0C hexamer, ATP6V0D, ATP6V0E
  ATP6V0A = any of Atp6v0a1, Atp6v0a2, Atp6v0a4, TCIRG1
  ATP6V0C hexamer = complex of 6 Atp6v0c
  ATP6V0D = any of Atp6v0d1, Atp6v0d2
  ATP6V0E = any of Atp6v0e1 (Atp6v0e)(2-81), Atp6v0e2
PMID: 17662945
Followed by: step 4

Reaction 4: Fe3+ dissociates from holoTF:TFRC dimer
Equation: holoTF:TFRC dimer [endosome membrane] → apoTF:TFRC dimer [endosome membrane] + 4 Fe3+ [endosome lumen]
Where:
  apoTF:TFRC dimer = complex of TFRC dimer, 2 apoTF (Trf)
PMID: 16564538
Followed by: step 7, step 5

Reaction 5: apoTF:TFRC dimer translocates from endosome membrane to plasma membrane
Equation: apoTF:TFRC dimer [endosome membrane] → apoTF:TFRC dimer [plasma membrane]
PMID: 6309857, 6141558
Followed by: step 6

Reaction 6: apo-Transferrin dissociates from the receptor complex
Equation: apoTF:TFRC dimer [plasma membrane] → TFRC dimer [plasma membrane] + 2 apoTF (Trf) [extracellular region]
PMID: 16564538
Followed by: step 1

Reaction 7: STEAP3,STEAP4 reduce Fe3+ to Fe2+
Equation: NADPH [cytosol] + Fe3+ [cytosol] → H+ [endosome lumen] + NADP+ [endosome lumen] + Fe2+ [endosome lumen]
Catalysed by: STEAP3,STEAP4 [endosome membrane], ferric-chelate reductase (NADPH) activity (EC 1.16.1.9)
Where:
  STEAP3,STEAP4 = any of STEAP3 dimer, STEAP4 trimer
  STEAP3 dimer = complex of 2 STEAP3:FAD:Heme b
  STEAP3:FAD:Heme b = complex of STEAP3, FAD, heme b
  STEAP4 trimer = complex of 3 STEAP4:FAD:Heme b
  STEAP4:FAD:Heme b = complex of FAD, heme b, Steap4
PMID: 26205815, 16227996, 16609065, 30337524
Followed by: step 8

Reaction 8: Iron diffuses out of the endosome
Equation: Fe2+ [endosome lumen] → Fe2+ [cytosol]
Catalysed by: MCOLN1 [endosome membrane], iron ion transmembrane transporter activity
PMID: 18794901

Reaction 9: HFE binds TFRC dimer
Equation: TFRC dimer + HFE → HFE:TFRC dimer
Location: plasma membrane
Where:
  HFE:TFRC dimer = complex of TFRC dimer, HFE
PMID: 9465039

Reaction 10: TFR2 dimer binds 2xholoTF
Equation: 2 holoTF [extracellular region] + TFR2 [plasma membrane] → TFR2 dimer:2xholoTF [plasma membrane]
Where:
  TFR2 dimer:2xholoTF = complex of 2 holoTF, TFR2
PMID: 10409623, 10802645, 17729390, 12531241

Reaction 11: ATP6AP1 binds V-ATPase
Equation: V-ATPase + Atp6ap1 → V-ATPase:ATP6AP1
Location: endosome membrane
PMID: 22087256, 7929063
Leads on, in another pathway, to: Endosome acidification

Members (31): Atp6ap1, Atp6v0a1, Atp6v0a2, Atp6v0a4, Atp6v0b, Atp6v0c, Atp6v0d1, Atp6v0d2, Atp6v0e, Atp6v0e2, Atp6v1a, Atp6v1b1, Atp6v1b2, Atp6v1c1, Atp6v1c2, Atp6v1d, Atp6v1e1, Atp6v1e2, Atp6v1f, Atp6v1g1, Atp6v1g2, Atp6v1g3, Atp6v1h, Hfe, Mcoln1, Steap3, Steap4, Tcirg1, Tfr2, Tfrc, Trf

These steps make up the pathway: Transferrin endocytosis and recycling
Reactome R-MMU-917977; GO: transferrin transport (GO:0033572)

Part of: Iron uptake and transport

PMID: 2874839